Fatty acid elongation in unclassified Paraeggerthella (metagenomic species pangenome msp_1472c)
Subsystem of Gut microbiome atlas model msp_1472c, a genome-scale metabolic model of unclassified Paraeggerthella (metagenomic species pangenome msp_1472c). It holds 6 reactions.
The model file names no subsystems; reactions are grouped by the subsystem or pathway that their identifiers have in BiGG, VMH, KEGG or MetaCyc, so a group may be only a fragment of its pathway.

1. (S)-3-Hydroxydodecanoyl-CoA hydro-lyase (rxn02911), EC 4.2.1.17, 4.2.1.74
   (S)-3-Hydroxydodecanoyl-CoA <=> H2O + (2E)-Dodecenoyl-CoA  (cytosol)

2. (S)-3-Hydroxyhexadecanoyl-CoA hydro-lyase (rxn03240), EC 4.2.1.17, 4.2.1.74
   (S)-3-Hydroxyhexadecanoyl-CoA <=> H2O + (2E)-Hexadecenoyl-CoA  (cytosol)

3. (S)-3-Hydroxytetradecanoyl-CoA hydro-lyase (rxn03241), EC 4.2.1.17, 4.2.1.74
   (S)-3-Hydroxytetradecanoyl-CoA <=> H2O + (2E)-Tetradecenoyl-CoA  (cytosol)

4. (S)-Hydroxydecanoyl-CoA hydro-lyase (rxn03245), EC 4.2.1.17, 4.2.1.74
   (S)-Hydroxydecanoyl-CoA <=> H2O + (2E)-Decenoyl-CoA  (cytosol)

5. (S)-Hydroxyoctanoyl-CoA hydro-lyase (rxn03247), EC 4.2.1.17, 4.2.1.74
   (S)-Hydroxyoctanoyl-CoA <=> H2O + (2E)-Octenoyl-CoA  (cytosol)

6. (S)-Hydroxyhexanoyl-CoA hydro-lyase (rxn03250), EC 4.2.1.17, 4.2.1.74
   (S)-Hydroxyhexanoyl-CoA <=> H2O + (2E)-Hexenoyl-CoA  (cytosol)